Organism: Avicennia marina
Source: MapMan bin assignment (PLAZA 5.0)

Main pathway (4):
MSTRG.10798, MSTRG.15651, MSTRG.262, MSTRG.8285

Alternative pathway (1):
MSTRG.7501

MapMan bin: Amino acid metabolism > biosynthesis > glutamate family > glutamate-derived amino acids > proline
Identifier: 4.1.1.1.4
Parent bin: Amino acid metabolism > biosynthesis > glutamate family > glutamate-derived amino acids
Child terms with annotated genes: Amino acid metabolism > biosynthesis > glutamate family > glutamate-derived amino acids > proline > main pathway (4); Amino acid metabolism > biosynthesis > glutamate family > glutamate-derived amino acids > proline > alternative pathway (1)
